L-isoleucine biosynthesis in Mycolicibacterium celeriflavum

Class: Amino-acid biosynthesis. Proteins placed by automatic annotation (unreviewed entries).

Sub-pathway: 2-oxobutanoate from L-threonine
Step 1 of 1: threonine ammonia-lyase (EC 4.3.1.19). Genes: ilvA (MCEL_10550, A0A7I7REH7)
  L-threonine = 2-oxobutanoate + NH4(+) [RHEA:22108]

Sub-pathway: L-isoleucine from 2-oxobutanoate
Step 1 of 4: acetolactate synthase (EC 2.2.1.6). Genes: ilvB (MCEL_16580, A0A1X0BNE4), ilvH (MCEL_16570, A0A1X0BP70), ilvG (MCEL_08390, A0A1X0BRJ5), MCEL_41510 (A0A1X0BUV8), MCEL_22700 (A0A1X0BYI4)
  2 pyruvate + H(+) = (2S)-2-acetolactate + CO2 [RHEA:25249]
Step 2 of 4: ketol-acid reductoisomerase (NADP(+)) (EC 1.1.1.86); ketol-acid reductoisomerase [NAD(P)(+)] (EC 1.1.1.383). Genes: ilvC (MCEL_16560, A0A1X0BMS7)
  (2R)-2,3-dihydroxy-3-methylbutanoate + NADP(+) = (2S)-2-acetolactate + NADPH + H(+) [RHEA:22068]
  (2R,3R)-2,3-dihydroxy-3-methylpentanoate + NADP(+) = (S)-2-ethyl-2-hydroxy-3-oxobutanoate + NADPH + H(+) [RHEA:13493]
Step 3 of 4: dihydroxy-acid dehydratase (EC 4.2.1.9). Genes: ilvD (MCEL_30470, A0A1X0BSK4)
  (2R)-2,3-dihydroxy-3-methylbutanoate = 3-methyl-2-oxobutanoate + H2O [RHEA:24809]
  (2R,3R)-2,3-dihydroxy-3-methylpentanoate = (S)-3-methyl-2-oxopentanoate + H2O [RHEA:27694]
Step 4 of 4: branched-chain-amino-acid transaminase (EC 2.6.1.42). Genes: ilvE (MCEL_03950, A0A1X0C012)
  L-valine + 2-oxoglutarate = 3-methyl-2-oxobutanoate + L-glutamate [RHEA:24813]
  L-isoleucine + 2-oxoglutarate = (S)-3-methyl-2-oxopentanoate + L-glutamate [RHEA:24801]
  L-leucine + 2-oxoglutarate = 4-methyl-2-oxopentanoate + L-glutamate [RHEA:18321]
